Organism: Botrimarina hoheduenensis. Proteins placed by automatic annotation (unreviewed entries).

Sub-pathway: 5-phospho-alpha-D-ribose 1-diphosphate from D-ribose 5-phosphate (route I)
Step 1 of 1: ribose-phosphate diphosphokinase (EC 2.7.6.1). Genes: prs (Pla111_12890, A0A5C5WAG5)
  D-ribose 5-phosphate + ATP = 5-phospho-alpha-D-ribose 1-diphosphate + AMP + H(+) [RHEA:15609]

Pathway: 5-phospho-alpha-D-ribose 1-diphosphate biosynthesis (metabolic intermediate biosynthesis) in Botrimarina hoheduenensis.
